Sphingolipid metabolism - Agromyces aureus
KEGG pathway agy00600
Organism: Agromyces aureus (Prokaryotes > Bacteria > Actinomycetota > Agromyces)
The steps and any description are KEGG's general ones. This genome's genes are matched to them by orthology.
Class: Metabolism > Lipid metabolism

Reactions:
Sphingosine 1-phosphate => Ethanolamine phosphate. Sphingosine 1-phosphate <=> Ethanolamine phosphate + Hexadecenal (R06516, EC 4.1.2.27). Catalysed by sphinganine-1-phosphate aldolase: ATC03_07420.
Sphinganine 1-phosphate => Ethanolamine phosphate. Sphinganine 1-phosphate <=> Ethanolamine phosphate + Hexadecanal (R02464, EC 4.1.2.27). Catalysed by sphinganine-1-phosphate aldolase: ATC03_07420.
Digalactosylceramide => Galactosylceramide. Digalactosylceramide + H2O <=> Galactosylceramide + D-Galactose (R04019, EC 3.2.1.22). Catalysed by alpha-galactosidase: ATC03_03505, ATC03_04675, ATC03_14775, ATC03_16040.
Sulfatide => Galactosylceramide. Sulfatide + H2O <=> Galactosylceramide + Sulfate (R04856, EC 3.1.6.1). Catalysed by arylsulfatase: ATC03_00320.
Lactosylceramide => Glucosylceramide. Lactosylceramide + H2O <=> Glucosylceramide + D-Galactose (R03355, EC 3.2.1.23). Catalysed by beta-galactosidase: ATC03_04775, ATC03_11090, ATC03_14810.
Gangliotriaosylceramide-II3 sulfate => Lactosylceramide sulfate. Gangliotriaosylceramide-II3 sulfate + H2O <=> Lactosylceramide sulfate + N-Acetyl-D-galactosamine (R12963, EC 3.2.1.52). Catalysed by hexosaminidase: ATC03_01560, ATC03_02810, ATC03_06025, ATC03_06030.
Globoside => alpha-D-Galactosyl-(1->4)-beta-D-galactosyl-(1->4)-beta-D-glucosyl-(1<->1)-ceramide. alpha-D-Galactosyl-(1->4)-beta-D-galactosyl-(1->4)-beta-D-glucosyl-(1<->1)-ceramide + N-Acetyl-D-galactosamine <=> Globoside + H2O (R04184, EC 3.2.1.52). Catalysed by hexosaminidase: ATC03_01560, ATC03_02810, ATC03_06025, ATC03_06030.
alpha-D-Galactosyl-(1->4)-beta-D-galactosyl-(1->4)-beta-D-glucosyl-(1<->1)-ceramide => Lactosylceramide. alpha-D-Galactosyl-(1->4)-beta-D-galactosyl-(1->4)-beta-D-glucosyl-(1<->1)-ceramide + H2O <=> D-Galactose + Lactosylceramide (R03618, EC 3.2.1.22). Catalysed by alpha-galactosidase: ATC03_03505, ATC03_04675, ATC03_14775, ATC03_16040.
N-Acetyl-D-galactosaminyl-(N-acetylneuraminyl)-D-galactosyl-D-glucosylceramide => GM3. N-Acetyl-D-galactosaminyl-(N-acetylneuraminyl)-D-galactosyl-D-glucosylceramide + H2O <=> GM3 + N-Acetyl-D-galactosamine (R04586, EC 3.2.1.52). Catalysed by hexosaminidase: ATC03_01560, ATC03_02810, ATC03_06025, ATC03_06030.
GA2 => Lactosylceramide. GA2 + H2O <=> Lactosylceramide + N-Acetyl-D-galactosamine (R03492, EC 3.2.1.52). Catalysed by hexosaminidase: ATC03_01560, ATC03_02810, ATC03_06025, ATC03_06030.
